Glycolysis / Gluconeogenesis - Sediminibacterium planctonicum
KEGG pathway sedt00010
Organism: Sediminibacterium planctonicum (Prokaryotes > Bacteria > Bacteroidota > Sediminibacterium)
Genes are placed on KEGG's reference pathway by orthology. The organism may not use every step.
Class: Metabolism > Carbohydrate metabolism

[Glycolysis (Embden-Meyerhof pathway), glucose => pyruvate (module M00001, complete in this genome)]
1) alpha-D-Glucose => alpha-D-Glucose 6-phosphate. ATP + alpha-D-Glucose <=> ADP + alpha-D-Glucose 6-phosphate (R01786, EC 2.7.1.2). Catalysed by glucokinase: TEGAF0_01910.
2) alpha-D-Glucose 6-phosphate <=> D-Fructose 6-phosphate (R13199, EC 5.3.1.9). Catalysed by glucose-6-phosphate isomerase: pgi (TEGAF0_05030).
3) D-Fructose 6-phosphate => D-Fructose 1,6-bisphosphate. ATP + D-Fructose 6-phosphate <=> ADP + D-Fructose 1,6-bisphosphate (R00756, EC 2.7.1.11). Catalysed by 6-phosphofructokinase 1: pfkA (TEGAF0_04500); 6-phosphofructokinase 2: TEGAF0_22850.
4) D-Fructose 1,6-bisphosphate <=> Glycerone phosphate + D-Glyceraldehyde 3-phosphate (R01068, EC 4.1.2.13). Catalysed by fructose-bisphosphate aldolase, class II: fba (TEGAF0_06420).
5) Glycerone phosphate <=> D-Glyceraldehyde 3-phosphate. D-Glyceraldehyde 3-phosphate <=> Glycerone phosphate (R01015, EC 5.3.1.1). Catalysed by triosephosphate isomerase (TIM): tpiA (TEGAF0_04700).
6) D-Glyceraldehyde 3-phosphate <=> 3-Phospho-D-glyceroyl phosphate. D-Glyceraldehyde 3-phosphate + Orthophosphate + NAD+ <=> 3-Phospho-D-glyceroyl phosphate + NADH + H+ (R01061, EC 1.2.1.12). Catalysed by glyceraldehyde 3-phosphate dehydrogenase (phosphorylating): TEGAF0_12100.
7) 3-Phospho-D-glyceroyl phosphate <=> 3-Phospho-D-glycerate. ATP + 3-Phospho-D-glycerate <=> ADP + 3-Phospho-D-glyceroyl phosphate (R01512, EC 2.7.2.3). Catalysed by phosphoglycerate kinase: pgk (TEGAF0_12090).
8) 3-Phospho-D-glycerate <=> 2-Phospho-D-glycerate. 2-Phospho-D-glycerate <=> 3-Phospho-D-glycerate (R01518, EC 5.4.2.12). Catalysed by 2,3-bisphosphoglycerate-independent phosphoglycerate mutase: gpmI (TEGAF0_15320).
9) 2-Phospho-D-glycerate <=> Phosphoenolpyruvate. 2-Phospho-D-glycerate <=> Phosphoenolpyruvate + H2O (R00658, EC 4.2.1.11). Catalysed by enolase 1/2/3: eno2 (TEGAF0_15630).
10) Phosphoenolpyruvate => Pyruvate. ATP + Pyruvate <=> ADP + Phosphoenolpyruvate (R00200, EC 2.7.1.40). Catalysed by pyruvate kinase: pykA (TEGAF0_04490).

[Gluconeogenesis, oxaloacetate => fructose-6P (module M00003, complete in this genome)]
1) Oxaloacetate => Phosphoenolpyruvate. ATP + Oxaloacetate <=> ADP + Phosphoenolpyruvate + CO2 (R00341, EC 4.1.1.49). Catalysed by phosphoenolpyruvate carboxykinase (ATP): pckA (TEGAF0_01270).
2) Phosphoenolpyruvate <=> 2-Phospho-D-glycerate. Reaction R00658 (eno2), as in step 9 of module M00001.
3) 2-Phospho-D-glycerate <=> 3-Phospho-D-glycerate. Reaction R01518 (gpmI), as in step 8 of module M00001.
4) 3-Phospho-D-glycerate <=> 3-Phospho-D-glyceroyl phosphate. Reaction R01512 (pgk), as in step 7 of module M00001.
5) 3-Phospho-D-glyceroyl phosphate <=> D-Glyceraldehyde 3-phosphate. Reaction R01061 (TEGAF0_12100), as in step 6 of module M00001.
6) D-Glyceraldehyde 3-phosphate <=> Glycerone phosphate. Reaction R01015 (tpiA), as in step 5 of module M00001.
7) Glycerone phosphate + D-Glyceraldehyde 3-phosphate <=> D-Fructose 1,6-bisphosphate. Reaction R01068 (fba), as in step 4 of module M00001.
8) D-Fructose 1,6-bisphosphate => D-Fructose 6-phosphate. D-Fructose 1,6-bisphosphate + H2O <=> D-Fructose 6-phosphate + Orthophosphate (R00762, EC 3.1.3.11). Catalysed by fructose-1,6-bisphosphatase I: fbp (TEGAF0_02900).

[Pyruvate oxidation, pyruvate => acetyl-CoA (module M00307, complete in this genome)]
1) Pyruvate + Thiamin diphosphate => 2-(alpha-Hydroxyethyl)thiamine diphosphate. Pyruvate + Thiamin diphosphate <=> 2-(alpha-Hydroxyethyl)thiamine diphosphate + CO2 (R00014, EC 1.2.4.1). Catalysed by pyruvate dehydrogenase E1 component subunit alpha: pdhA (TEGAF0_04650); pyruvate dehydrogenase E1 component subunit beta: pdhB (TEGAF0_10150).
2) 2-(alpha-Hydroxyethyl)thiamine diphosphate + Enzyme N6-(lipoyl)lysine <=> [Dihydrolipoyllysine-residue acetyltransferase] S-acetyldihydrolipoyllysine + Thiamin diphosphate (R03270, EC 1.2.4.1). Catalysed by pyruvate dehydrogenase E1 component subunit alpha: pdhA; pyruvate dehydrogenase E1 component subunit beta: pdhB.
3) [Dihydrolipoyllysine-residue acetyltransferase] S-acetyldihydrolipoyllysine <=> Acetyl-CoA + Enzyme N6-(dihydrolipoyl)lysine. Acetyl-CoA + Enzyme N6-(dihydrolipoyl)lysine <=> CoA + [Dihydrolipoyllysine-residue acetyltransferase] S-acetyldihydrolipoyllysine (R02569, EC 2.3.1.12). Catalysed by pyruvate dehydrogenase E2 component (dihydrolipoyllysine-residue acetyltransferase): pdhC (TEGAF0_15390).
Alternative to steps 1-3: Pyruvate => Acetyl-CoA. Pyruvate + CoA + NAD+ <=> Acetyl-CoA + CO2 + NADH + H+ (R00209, EC 1.2.1.104). Catalysed by pyruvate dehydrogenase E1 component subunit alpha: pdhA; pyruvate dehydrogenase E1 component subunit beta: pdhB; dihydrolipoyl dehydrogenase: lpdA2 (TEGAF0_09010); pyruvate dehydrogenase E2 component (dihydrolipoyllysine-residue acetyltransferase): pdhC. Alternatively: 2 Reduced ferredoxin + Acetyl-CoA + CO2 + 2 H+ <=> 2 Oxidized ferredoxin + Pyruvate + CoA (R01196, EC 1.2.7.11). Catalysed by 2-oxoglutarate/2-oxoacid ferredoxin oxidoreductase subunit alpha: TEGAF0_15710; 2-oxoglutarate/2-oxoacid ferredoxin oxidoreductase subunit beta: TEGAF0_22020.
4) Enzyme N6-(dihydrolipoyl)lysine <=> Enzyme N6-(lipoyl)lysine. Enzyme N6-(dihydrolipoyl)lysine + NAD+ <=> Enzyme N6-(lipoyl)lysine + NADH + H+ (R07618, EC 1.8.1.4). Catalysed by dihydrolipoyl dehydrogenase: lpdA2.

[Further reactions]
beta-D-Glucose => beta-D-Glucose 6-phosphate. ATP + beta-D-Glucose <=> ADP + beta-D-Glucose 6-phosphate (R01600, EC 2.7.1.2). Catalysed by glucokinase: TEGAF0_01910.
alpha-D-Glucose 6-phosphate <=> beta-D-Glucose 6-phosphate (R02739, EC 5.3.1.9). Catalysed by glucose-6-phosphate isomerase: pgi.
alpha-D-Glucose 6-phosphate <=> beta-D-Fructose 6-phosphate (R02740, EC 5.3.1.9). Catalysed by glucose-6-phosphate isomerase: pgi.
Acetate => Acetyl-CoA. ATP + Acetate + CoA <=> AMP + Diphosphate + Acetyl-CoA (R00235, EC 6.2.1.1). Catalysed by acetyl-CoA synthetase: acsA (TEGAF0_19420).
Acetaldehyde <=> Acetate. Acetaldehyde + NAD+ + H2O <=> Acetate + NADH + H+ (R00710, EC 1.2.1.3). Catalysed by aldehyde dehydrogenase (NAD+): TEGAF0_18030.
Ethanol <=> Acetaldehyde. Ethanol + NADP+ <=> Acetaldehyde + NADPH + H+ (R00746, EC 1.1.1.2). Catalysed by alcohol dehydrogenase (NADP+): TEGAF0_03130.
D-Glucose 1-phosphate => alpha-D-Glucose. D-Glucose 1-phosphate + H2O <=> alpha-D-Glucose + Orthophosphate (R00947, EC 3.1.3.10). Catalysed by glucose-1-phosphatase: ybbC (TEGAF0_21370).

[Modules complete in this genome]
Glycolysis, core module involving three-carbon compounds (M00002)
Gluconeogenesis, oxaloacetate => fructose-6P (M00003)
Glycolysis (Embden-Meyerhof pathway), glucose => pyruvate (M00001)
Pyruvate oxidation, pyruvate => acetyl-CoA (M00307)
